Clusters of the STRING functional association network
Organism: Streptomyces sclerotialus

Sulfur metabolism, and Acyl-CoA dehydrogenase, C-terminal domain: GCA_000720555_00642; GCA_000720555_00644; GCA_000720555_01039; GCA_000720555_01079; GCA_000720555_01155; GCA_000720555_01156; GCA_000720555_01157; GCA_000720555_02135; GCA_000720555_02136; GCA_000720555_02137; GCA_000720555_02138; GCA_000720555_02197; GCA_000720555_02198; GCA_000720555_02224; GCA_000720555_02267; GCA_000720555_02268; GCA_000720555_02269; GCA_000720555_04394; GCA_000720555_05782; GCA_000720555_05783; GCA_000720555_05784; GCA_000720555_05785; GCA_000720555_05786; GCA_000720555_05787; GCA_000720555_05788; GCA_000720555_05789; GCA_000720555_05790; GCA_000720555_05791; GCA_000720555_05792; GCA_000720555_05793; GCA_000720555_06316; GCA_000720555_06562
Sulfur metabolism, and Acyl-CoA dehydrogenase, C-terminal domain: GCA_000720555_01039; GCA_000720555_01155; GCA_000720555_01156; GCA_000720555_01157; GCA_000720555_02135; GCA_000720555_02136; GCA_000720555_02137; GCA_000720555_02138; GCA_000720555_02197; GCA_000720555_02198; GCA_000720555_02224; GCA_000720555_02267; GCA_000720555_02268; GCA_000720555_02269; GCA_000720555_04394; GCA_000720555_06316
Bacterial periplasmic substrate-binding proteins, and Sulfur metabolism: GCA_000720555_01039; GCA_000720555_01155; GCA_000720555_01156; GCA_000720555_01157; GCA_000720555_02267; GCA_000720555_02268; GCA_000720555_02269
Cell shape, and Reproductive process: GCA_000720555_02951; GCA_000720555_03753; GCA_000720555_03754; GCA_000720555_03755; GCA_000720555_03756; GCA_000720555_03757; GCA_000720555_03758; GCA_000720555_03759; GCA_000720555_03760; GCA_000720555_03761; GCA_000720555_03763; GCA_000720555_03764; GCA_000720555_03765; GCA_000720555_03766; GCA_000720555_03767; GCA_000720555_03768; GCA_000720555_04955; GCA_000720555_05445; GCA_000720555_05750; GCA_000720555_06584
Cell shape: GCA_000720555_02951; GCA_000720555_03756; GCA_000720555_03757; GCA_000720555_03758; GCA_000720555_03759; GCA_000720555_03760; GCA_000720555_03761; GCA_000720555_04955; GCA_000720555_05445; GCA_000720555_05750; GCA_000720555_06584
Acyl-CoA dehydrogenase, C-terminal domain, and NADPH-dependent FMN reductase: GCA_000720555_02135; GCA_000720555_02136; GCA_000720555_02137; GCA_000720555_02138; GCA_000720555_02224; GCA_000720555_06316
Mixed, incl. Sulfate assimilation, and Sulfate adenylyltransferase activity: GCA_000720555_05782; GCA_000720555_05783; GCA_000720555_05784; GCA_000720555_05785; GCA_000720555_05786; GCA_000720555_05787; GCA_000720555_05788; GCA_000720555_05789; GCA_000720555_05790; GCA_000720555_05791
Adenylyltransferase complex, and Sulfate reduction: GCA_000720555_05786; GCA_000720555_05787; GCA_000720555_05788; GCA_000720555_05789; GCA_000720555_05791
Mur ligase family, glutamate ligase domain, and Glycosyl transferase family 4: GCA_000720555_03756; GCA_000720555_03757; GCA_000720555_03758; GCA_000720555_03759; GCA_000720555_03761
Luciferase-like monooxygenase, and F420-0 metabolic process: GCA_000720555_00283; GCA_000720555_00804; GCA_000720555_01548; GCA_000720555_01692; GCA_000720555_01693; GCA_000720555_01694; GCA_000720555_01859; GCA_000720555_02080; GCA_000720555_03593; GCA_000720555_03842; GCA_000720555_03843; GCA_000720555_03844; GCA_000720555_05909; GCA_000720555_05910; GCA_000720555_06196; GCA_000720555_06652; GCA_000720555_06653; GCA_000720555_06787
F420-0 metabolic process, and Luciferase-like monooxygenase: GCA_000720555_00283; GCA_000720555_00804; GCA_000720555_01548; GCA_000720555_02080; GCA_000720555_03593; GCA_000720555_03842; GCA_000720555_03843; GCA_000720555_03844; GCA_000720555_06196; GCA_000720555_06652; GCA_000720555_06653; GCA_000720555_06787
F420-0 metabolic process, and Radical SAM superfamily: GCA_000720555_00283; GCA_000720555_02080; GCA_000720555_03844; GCA_000720555_06652; GCA_000720555_06653; GCA_000720555_06787
Mixed, incl. Inositol monophosphatase family, and Ferric uptake regulator family: GCA_000720555_04706; GCA_000720555_04707; GCA_000720555_04708; GCA_000720555_04710; GCA_000720555_04711
Mixed, incl. Phenazine biosynthesis-like protein, and Protein-L-isoaspartate(D-aspartate) O-methyltransferase (PCMT): GCA_000720555_06319; GCA_000720555_06320; GCA_000720555_06321; GCA_000720555_06322; GCA_000720555_06323
Mixed, incl. Flavin reductase like domain, and 4-hydroxyphenylacetate 3-hydroxylase C terminal: GCA_000720555_00080; GCA_000720555_01408; GCA_000720555_01410; GCA_000720555_02002; GCA_000720555_03492; GCA_000720555_04857; GCA_000720555_04858; GCA_000720555_04859; GCA_000720555_06324; GCA_000720555_06325; GCA_000720555_06328; GCA_000720555_07047
Flavin reductase like domain, and 4-hydroxyphenylacetate 3-hydroxylase C terminal: GCA_000720555_00080; GCA_000720555_01410; GCA_000720555_02002; GCA_000720555_03492; GCA_000720555_04859; GCA_000720555_07047
Mostly uncharacterized, incl. Copper ion binding, and Domain of unknown function (DUF4142): GCA_000720555_00390; GCA_000720555_00416; GCA_000720555_00418; GCA_000720555_00419; GCA_000720555_00420; GCA_000720555_00421; GCA_000720555_00422; GCA_000720555_00423; GCA_000720555_00424; GCA_000720555_00442; GCA_000720555_00443; GCA_000720555_00976; GCA_000720555_00979; GCA_000720555_00980; GCA_000720555_02206; GCA_000720555_02207; GCA_000720555_02764; GCA_000720555_02775; GCA_000720555_02776; GCA_000720555_02777; GCA_000720555_02783; GCA_000720555_03019; GCA_000720555_03020; GCA_000720555_03031; GCA_000720555_03148; GCA_000720555_03162; GCA_000720555_03728; GCA_000720555_03748; GCA_000720555_03836; GCA_000720555_03946; GCA_000720555_04151; GCA_000720555_04181; GCA_000720555_04245; GCA_000720555_04246; GCA_000720555_04327; GCA_000720555_04360; GCA_000720555_04361; GCA_000720555_04362; GCA_000720555_04363; GCA_000720555_04364; GCA_000720555_04405; GCA_000720555_04464; GCA_000720555_05222; GCA_000720555_05223; GCA_000720555_05224; GCA_000720555_05225; GCA_000720555_05583; GCA_000720555_05604; GCA_000720555_05605; GCA_000720555_05607; GCA_000720555_05609; GCA_000720555_05974; GCA_000720555_05975; GCA_000720555_05976; GCA_000720555_05983; GCA_000720555_06336; GCA_000720555_06337; GCA_000720555_06919; GCA_000720555_06920; GCA_000720555_07029
Mostly uncharacterized, incl. Copper ion binding, and Domain of unknown function (DUF4142): GCA_000720555_00390; GCA_000720555_00424; GCA_000720555_00442; GCA_000720555_00443; GCA_000720555_00976; GCA_000720555_00979; GCA_000720555_00980; GCA_000720555_02206; GCA_000720555_02207; GCA_000720555_02764; GCA_000720555_02775; GCA_000720555_02776; GCA_000720555_02777; GCA_000720555_02783; GCA_000720555_03019; GCA_000720555_03020; GCA_000720555_03031; GCA_000720555_03148; GCA_000720555_03162; GCA_000720555_03728; GCA_000720555_03748; GCA_000720555_03836; GCA_000720555_03946; GCA_000720555_04151; GCA_000720555_04181; GCA_000720555_04245; GCA_000720555_04246; GCA_000720555_04327; GCA_000720555_04360; GCA_000720555_04361; GCA_000720555_04362; GCA_000720555_04363; GCA_000720555_04364; GCA_000720555_04405; GCA_000720555_04464; GCA_000720555_05222; GCA_000720555_05223; GCA_000720555_05224; GCA_000720555_05225; GCA_000720555_05583; GCA_000720555_05604; GCA_000720555_05605; GCA_000720555_05607; GCA_000720555_05609; GCA_000720555_05974; GCA_000720555_05975; GCA_000720555_05976; GCA_000720555_05983; GCA_000720555_06336; GCA_000720555_06337; GCA_000720555_06919; GCA_000720555_06920; GCA_000720555_07029
Mostly uncharacterized, incl. Multicopper oxidase, and Domain of unknown function (DUF4142): GCA_000720555_00390; GCA_000720555_00424; GCA_000720555_00442; GCA_000720555_00443; GCA_000720555_00976; GCA_000720555_00979; GCA_000720555_00980; GCA_000720555_02775; GCA_000720555_02776; GCA_000720555_02777; GCA_000720555_02783; GCA_000720555_03019; GCA_000720555_03020; GCA_000720555_03031; GCA_000720555_03162; GCA_000720555_03728; GCA_000720555_03748; GCA_000720555_03836; GCA_000720555_03946; GCA_000720555_04151; GCA_000720555_04181; GCA_000720555_04245; GCA_000720555_04246; GCA_000720555_04405; GCA_000720555_04464; GCA_000720555_05222; GCA_000720555_05223; GCA_000720555_05224; GCA_000720555_05225; GCA_000720555_05583; GCA_000720555_05604; GCA_000720555_05605; GCA_000720555_05607; GCA_000720555_05609; GCA_000720555_05974; GCA_000720555_05975; GCA_000720555_05976; GCA_000720555_05983; GCA_000720555_06336; GCA_000720555_06337; GCA_000720555_06919; GCA_000720555_06920; GCA_000720555_07029
Mostly uncharacterized, incl. Multicopper oxidase, and Domain of unknown function (DUF4142): GCA_000720555_00390; GCA_000720555_00424; GCA_000720555_00976; GCA_000720555_00979; GCA_000720555_00980; GCA_000720555_02775; GCA_000720555_02776; GCA_000720555_02777; GCA_000720555_02783; GCA_000720555_03019; GCA_000720555_03020; GCA_000720555_03031; GCA_000720555_03162; GCA_000720555_03728; GCA_000720555_03748; GCA_000720555_03836; GCA_000720555_03946; GCA_000720555_04151; GCA_000720555_04181; GCA_000720555_04245; GCA_000720555_04246; GCA_000720555_04405; GCA_000720555_04464; GCA_000720555_05222; GCA_000720555_05223; GCA_000720555_05224; GCA_000720555_05225; GCA_000720555_05583; GCA_000720555_05607; GCA_000720555_05609; GCA_000720555_05974; GCA_000720555_05975; GCA_000720555_05976; GCA_000720555_05983; GCA_000720555_06919; GCA_000720555_06920; GCA_000720555_07029
Mostly uncharacterized, incl. ATP-grasp domain, and N-acetyltransferase: GCA_000720555_00390; GCA_000720555_00424; GCA_000720555_00976; GCA_000720555_02775; GCA_000720555_02776; GCA_000720555_02777; GCA_000720555_02783; GCA_000720555_03019; GCA_000720555_03020; GCA_000720555_03162; GCA_000720555_03748; GCA_000720555_03946; GCA_000720555_04245; GCA_000720555_04246; GCA_000720555_04405; GCA_000720555_05583; GCA_000720555_06919; GCA_000720555_06920; GCA_000720555_07029
Mostly uncharacterized, incl. FAD-NAD(P)-binding, and Hydroxyacylglutathione hydrolase activity: GCA_000720555_00390; GCA_000720555_00424; GCA_000720555_00976; GCA_000720555_03162; GCA_000720555_03748; GCA_000720555_03946; GCA_000720555_04405; GCA_000720555_05583; GCA_000720555_06919; GCA_000720555_06920; GCA_000720555_07029
Mixed, incl. Hydroxyacylglutathione hydrolase activity, and Cell aggregation: GCA_000720555_00390; GCA_000720555_03162; GCA_000720555_03748; GCA_000720555_04405; GCA_000720555_05583; GCA_000720555_07029
Mixed, incl. ATP-grasp domain, and N-acetyltransferase: GCA_000720555_02775; GCA_000720555_02776; GCA_000720555_02777; GCA_000720555_02783; GCA_000720555_03019; GCA_000720555_03020
Mixed, incl. Multicopper oxidase, and Domain of unknown function (DUF4142): GCA_000720555_00979; GCA_000720555_00980; GCA_000720555_03031; GCA_000720555_03728; GCA_000720555_03836; GCA_000720555_04151; GCA_000720555_04181; GCA_000720555_04464; GCA_000720555_05222; GCA_000720555_05223; GCA_000720555_05224; GCA_000720555_05225; GCA_000720555_05607; GCA_000720555_05609; GCA_000720555_05974; GCA_000720555_05975; GCA_000720555_05976; GCA_000720555_05983
Mixed, incl. Multicopper oxidase, and Trypsin-like serine protease: GCA_000720555_03031; GCA_000720555_03728; GCA_000720555_03836; GCA_000720555_04151; GCA_000720555_04181; GCA_000720555_04464; GCA_000720555_05222; GCA_000720555_05223; GCA_000720555_05224; GCA_000720555_05225; GCA_000720555_05983
Trypsin-like serine protease, and Multicopper oxidase: GCA_000720555_03031; GCA_000720555_03836; GCA_000720555_04464; GCA_000720555_05224; GCA_000720555_05983
Domain of unknown function (DUF4142), and Tyrosinase activity: GCA_000720555_00979; GCA_000720555_00980; GCA_000720555_05974; GCA_000720555_05975; GCA_000720555_05976
Mixed, incl. Response to tellurium ion, and NUDIX domain: GCA_000720555_00442; GCA_000720555_00443; GCA_000720555_05604; GCA_000720555_05605; GCA_000720555_06336; GCA_000720555_06337
Mixed, incl. DUF218 domain, and Acid phosphatase activity: GCA_000720555_02206; GCA_000720555_02207; GCA_000720555_02764; GCA_000720555_03148; GCA_000720555_04327; GCA_000720555_04360; GCA_000720555_04361; GCA_000720555_04362; GCA_000720555_04363; GCA_000720555_04364
Mixed, incl. Response to metal ion, and Protein-disulfide reductase activity: GCA_000720555_02206; GCA_000720555_02207; GCA_000720555_04362; GCA_000720555_04363; GCA_000720555_04364
Mixed, incl. Septation, and Regulation of pH: GCA_000720555_03763; GCA_000720555_03764; GCA_000720555_03765; GCA_000720555_03766; GCA_000720555_03767; GCA_000720555_03768
Mixed, incl. Carbamoyltransferase C-terminus, and O-methyltransferase activity: GCA_000720555_00416; GCA_000720555_00418; GCA_000720555_00419; GCA_000720555_00420; GCA_000720555_00421; GCA_000720555_00422; GCA_000720555_00423
Mixed, incl. ANTAR (AmiR and NasR transcription antitermination regulators) is an RNA-binding domain found in bacterial transcription antitermination regulatory proteins. The majority of the domain consists of a coiled-coil., and Uracil catabolic process: GCA_000720555_00007; GCA_000720555_00433; GCA_000720555_00434; GCA_000720555_00582; GCA_000720555_00583; GCA_000720555_00584; GCA_000720555_00633; GCA_000720555_00634; GCA_000720555_00663; GCA_000720555_00678; GCA_000720555_00747; GCA_000720555_00767; GCA_000720555_00917; GCA_000720555_01014; GCA_000720555_01015; GCA_000720555_01016; GCA_000720555_01017; GCA_000720555_01119; GCA_000720555_01556; GCA_000720555_01780; GCA_000720555_01781; GCA_000720555_01937; GCA_000720555_01938; GCA_000720555_02205; GCA_000720555_02360; GCA_000720555_02668; GCA_000720555_02669; GCA_000720555_02679; GCA_000720555_02709; GCA_000720555_02710; GCA_000720555_02711; GCA_000720555_02712; GCA_000720555_02743; GCA_000720555_02744; GCA_000720555_02750; GCA_000720555_02798; GCA_000720555_02799; GCA_000720555_02800; GCA_000720555_05051; GCA_000720555_05052; GCA_000720555_05065; GCA_000720555_05066; GCA_000720555_05068; GCA_000720555_05282; GCA_000720555_05283; GCA_000720555_05284; GCA_000720555_05711; GCA_000720555_06092; GCA_000720555_06106; GCA_000720555_06158; GCA_000720555_06159; GCA_000720555_06706; GCA_000720555_06707; GCA_000720555_06709; GCA_000720555_06837; GCA_000720555_06838
